DNA replication in Candidimonas nitroreducens

Class: Genetic information processing. Proteins placed by automatic annotation (unreviewed entries).

Member: ribonucleoside-diphosphate reductase (EC 1.17.4.1). Genes: CEY11_14740 (A0A225MAK7), CEY11_14745 (A0A225MH49)
  a 2'-deoxyribonucleoside 5'-diphosphate + [thioredoxin]-disulfide + H2O = a ribonucleoside 5'-diphosphate + [thioredoxin]-dithiol [RHEA:23252]
